Organism: Streptomyces sporangiiformans. Proteins placed by automatic annotation (unreviewed entries).

Other members. Genes: FGD71_022825 (A0A505DL44)

Pathway: glycosylphosphatidylinositol-anchor biosynthesis (glycolipid biosynthesis) in Streptomyces sporangiiformans.
